Organism: Roseococcus suduntuyensis. Proteins placed by automatic annotation (unreviewed entries).

Member: 3-hydroxyisobutyrate dehydrogenase (EC 1.1.1.31). Genes: GGQ83_002580 (A0A840ADY9)
  3-hydroxy-2-methylpropanoate + NAD(+) = 2-methyl-3-oxopropanoate + NADH + H(+) [RHEA:17681]

Pathway: L-valine degradation (amino-acid degradation) in Roseococcus suduntuyensis.
